L-proline degradation into L-glutamate in Colletotrichum salicis

Class: Amino-acid degradation. Proteins placed by automatic annotation (unreviewed entries).

Sub-pathway: L-glutamate from L-proline
Step 2 of 2: L-glutamate gamma-semialdehyde dehydrogenase (EC 1.2.1.88). Genes: CSAL01_08892 (A0A135UFL1), CSAL01_13570 (A0A135USS9)
  L-glutamate 5-semialdehyde + NAD(+) + H2O = L-glutamate + NADH + 2 H(+) [RHEA:30235]
